EMBL GEMs Porphyromonas circumdentaria ATCC 51356: Cofactor and Prosthetic Group Biosynthesis
Organism: Porphyromonas circumdentaria ATCC 51356
96 reactions and 71 genes.
The model file names no subsystems; reactions are grouped by the subsystem or pathway that their identifiers have in BiGG, VMH, KEGG or MetaCyc, so a group may be only a fragment of its pathway.

1. 4-aminobenzoate synthase (ADCL), EC 4.1.3.38
   4-amino-4-deoxychorismate -> 4-Aminobenzoate + H+ + Pyruvate  (cytosol)
   Genes: WP_078736602.1

2. Dihydropteroate synthase (DHPS2), EC 2.5.1.15
   4-Aminobenzoate + 6-hydroxymethyl-dihydropterin pyrophosphate -> Dihydropteroate + Diphosphate  (cytosol)
   Genes: WP_078737024.1

3. Dihydrofolate synthase (DHFS), EC 6.3.2.17
   ATP + Dihydropteroate + L-Glutamate -> ADP + 7,8-Dihydrofolate + H+ + Phosphate  (cytosol)
   Genes: WP_078736234.1

4. Dihydrofolate reductase (DHFR), EC 1.5.1.3
   7,8-Dihydrofolate + H+ + Nicotinamide adenine dinucleotide phosphate - reduced <-> Nicotinamide adenine dinucleotide phosphate + 5,6,7,8-Tetrahydrofolate  (cytosol)
   Genes: WP_078736710.1

5. 1-deoxy-D-xylulose 5-phosphate synthase (DXPS), EC 2.2.1.7
   Glyceraldehyde 3-phosphate + H+ + Pyruvate -> CO2 + 1-deoxy-D-xylulose 5-phosphate  (cytosol)
   Genes: WP_078736708.1

6. 1-deoxy-D-xylulose reductoisomerase (DXPRIi), EC 1.1.1.267
   1-deoxy-D-xylulose 5-phosphate + H+ + Nicotinamide adenine dinucleotide phosphate - reduced -> 2-C-methyl-D-erythritol 4-phosphate + Nicotinamide adenine dinucleotide phosphate  (cytosol)
   Genes: WP_078737355.1

7. 2-C-methyl-D-erythritol 4-phosphate cytidylyltransferase (MEPCT), EC 2.7.7.60
   2-C-methyl-D-erythritol 4-phosphate + CTP + H+ -> 4-(cytidine 5'-diphospho)-2-C-methyl-D-erythritol + Diphosphate  (cytosol)
   Genes: WP_078736590.1

8. 4-(cytidine 5'-diphospho)-2-C-methyl-D-erythritol kinase (CDPMEK), EC 2.7.1.148
   4-(cytidine 5'-diphospho)-2-C-methyl-D-erythritol + ATP -> 2-phospho-4-(cytidine 5'-diphospho)-2-C-methyl-D-erythritol + ADP + H+  (cytosol)
   Genes: WP_078737266.1

9. 2-C-methyl-D-erythritol 2,4-cyclodiphosphate synthase (MECDPS), EC 4.6.1.12
   2-phospho-4-(cytidine 5'-diphospho)-2-C-methyl-D-erythritol -> 2-C-methyl-D-erythritol 2,4-cyclodiphosphate + CMP  (cytosol)
   Genes: WP_078737052.1

10. Pyridoxine 5'-phosphate synthase (PDX5PS)
   1-deoxy-D-xylulose 5-phosphate + Nicotinamide adenine dinucleotide + O-Phospho-4-hydroxy-L-threonine -> CO2 + H+ + 2 H2O + Nicotinamide adenine dinucleotide - reduced + Pyridoxine 5'-phosphate + Phosphate  (cytosol)
   Genes: WP_078736343.1

11. Pyridoxine 5'-phosphate oxidase (PDX5POi), EC 1.4.3.5
   O2 + Pyridoxine 5'-phosphate -> Hydrogen peroxide + Pyridoxal 5'-phosphate  (cytosol)
   Genes: WP_078737204.1

12. D-alanine transaminase (ALATA_D2)
   D-Alanine + Pyridoxal 5'-phosphate -> Pyridoxamine 5'-phosphate + Pyruvate  (cytosol)
   Genes: WP_078737537.1

13. Hypothetical enyme (HYPOE), EC 3.1.3.74
   H2O + Pyridoxamine 5'-phosphate -> Phosphate + Pyridoxamine  (cytosol)

14. Pyridoxamine 5'-phosphate oxidase (PYAM5PO), EC 1.4.3.5
   H2O + O2 + Pyridoxamine 5'-phosphate -> Hydrogen peroxide + Ammonium + Pyridoxal 5'-phosphate  (cytosol)
   Genes: WP_078737204.1

15. Alanine transaminase (ALATA_L2)
   L-Alanine + Pyridoxal 5'-phosphate -> Pyridoxamine 5'-phosphate + Pyruvate  (cytosol)
   Genes: WP_078737537.1

16. Thiazole phosphate synthesis (THZPSN)
   ATP + L-Cysteine + 1-deoxy-D-xylulose 5-phosphate + L-Tyrosine -> 4-Methyl-5-(2-phosphoethyl)-thiazole + L-Alanine + AMP + CO2 + H+ + H2O + Diphosphate + 4-Hydroxy-benzyl alcohol  (cytosol)

17. Thiamine-phosphate diphosphorylase (TMPPP), EC 2.5.1.3
   2-Methyl-4-amino-5-hydroxymethylpyrimidine diphosphate + 4-Methyl-5-(2-phosphoethyl)-thiazole + H+ -> Diphosphate + Thiamin monophosphate  (cytosol)
   Genes: WP_078736368.1

18. Thiamine-phosphate kinase (TMPK), EC 2.7.4.16
   ATP + Thiamin monophosphate -> ADP + Thiamine diphosphate  (cytosol)
   Genes: WP_078736943.1

19. 2-oxoglutarate decarboxylase (OXGDC2), EC 4.1.1.71
   2-Oxoglutarate + H+ + Thiamine diphosphate -> CO2 + Succinate semialdehyde-thiamin diphosphate anion  (cytosol)
   Genes: WP_078737357.1

20. 2-succinyl-6-hydroxy-2,4-cyclohexadiene 1-carboxylate synthase (SHCHCS2)
   Isochorismate + Succinate semialdehyde-thiamin diphosphate anion -> 2-Succinyl-6-hydroxy-2,4-cyclohexadiene-1-carboxylate + Pyruvate + Thiamine diphosphate  (cytosol)
   Genes: WP_078737357.1

21. O-succinylbenzoate-CoA synthase (SUCBZS), EC 4.2.1.113
   2-Succinyl-6-hydroxy-2,4-cyclohexadiene-1-carboxylate -> H2O + O-Succinylbenzoate  (cytosol)
   Genes: WP_078736871.1

22. O-succinylbenzoate-CoA ligase (SUCBZL), EC 6.2.1.26
   ATP + Coenzyme A + O-Succinylbenzoate -> AMP + Diphosphate + O-Succinylbenzoyl-CoA  (cytosol)
   Genes: WP_078736444.1 or WP_078736870.1

23. Naphthoate synthase (NPHS), EC 4.1.3.36
   O-Succinylbenzoyl-CoA -> Coenzyme A + 1,4-Dihydroxy-2-naphthoate  (cytosol)
   Genes: WP_078737356.1

24. 1,4-dihydroxy-2-naphthoate octaprenyltransferase (DHNAOT)
   1,4-Dihydroxy-2-naphthoate + All-trans-Octaprenyl diphosphate -> 2-Demethylmenaquinone 8 + CO2 + H+ + Diphosphate  (cytosol)
   Genes: WP_078737241.1

25. 1,4-dihydroxy-2-naphthoate octaprenyltransferase (DHNAOT4), EC 2.5.1.74
   1,4-Dihydroxy-2-naphthoate + H+ + All-trans-Octaprenyl diphosphate -> 2-Demethylmenaquinol 8 + CO2 + Diphosphate  (cytosol)
   Genes: WP_078737241.1

26. S-adenosylmethione:2-demthylmenaquinole methyltransferase (menaquinone 8) (AMMQLT8), EC 2.1.1.163
   2-Demethylmenaquinol 8 + S-Adenosyl-L-methionine -> S-Adenosyl-L-homocysteine + H+ + Menaquinol 8  (cytosol)
   Genes: WP_078737290.1

27. Acidphosphatase (THMDP), EC 3.1.3.2
   2 H2O + Thiamine diphosphate -> H+ + 2 Phosphate + Thiamin  (cytosol)

28. Thiazole phosphate synthesis (THZPSN3)
   ATP + Dehydroglycine + 1-deoxy-D-xylulose 5-phosphate + H+ + IscS with bound sulfur + Nicotinamide adenine dinucleotide phosphate - reduced -> 4-Methyl-5-(2-phosphoethyl)-thiazole + AMP + CO2 + 2 H2O + IscS sulfur acceptor protein + Nicotinamide adenine dinucleotide phosphate + Diphosphate  (cytosol)

29. ISC Cysteine desulfuration (ICYSDS)
   L-Cysteine + IscS sulfur acceptor protein -> L-Alanine + IscS with bound sulfur  (cytosol)

30. 4-amino-2-methyl-5-phosphomethylpyrimidine synthetase (AMPMS)
   5-amino-1-(5-phospho-D-ribosyl)imidazole + H2O -> 4-Amino-2-methyl-5-phosphomethylpyrimidine + 2 Formate + 4 H+  (cytosol)
   Genes: WP_078736367.1

31. Phosphomethylpyrimidine kinase (PMPK), EC 2.7.4.7
   4-Amino-2-methyl-5-phosphomethylpyrimidine + ATP -> 2-Methyl-4-amino-5-hydroxymethylpyrimidine diphosphate + ADP  (cytosol)
   Genes: WP_078736368.1

32. 4-amino-2-methyl-5-phosphomethylpyrimidine synthetase (AMPMS2)
   5-amino-1-(5-phospho-D-ribosyl)imidazole + H2O + Nicotinamide adenine dinucleotide -> 4-Amino-2-methyl-5-phosphomethylpyrimidine + 2 Formate + 3 H+ + Nicotinamide adenine dinucleotide - reduced  (cytosol)
   Genes: WP_078736367.1

33. Aspartate 1-decarboxylase (ASP1DC), EC 4.1.1.15
   L-Aspartate + H+ -> Beta-Alanine + CO2  (cytosol)
   Genes: WP_078736675.1

34. Pantothenate synthase (PANTS), EC 6.3.2.1
   Beta-Alanine + ATP + (R)-Pantoate -> AMP + H+ + (R)-Pantothenate + Diphosphate  (cytosol)
   Genes: WP_078736302.1

35. Pantothenate kinase (PNTK), EC 2.7.1.33
   ATP + (R)-Pantothenate -> D-4'-Phosphopantothenate + ADP + H+  (cytosol)
   Genes: WP_078737328.1

36. Phosphopantothenate-cysteine ligase (PPNCL2), EC 6.3.2.5
   D-4'-Phosphopantothenate + CTP + L-Cysteine -> N-((R)-4-Phosphopantothenoyl)-L-cysteine + CMP + H+ + Diphosphate  (cytosol)
   Genes: WP_078736821.1

37. Phosphopantothenoylcysteine decarboxylase (PPCDC), EC 4.1.1.36
   N-((R)-4-Phosphopantothenoyl)-L-cysteine + H+ -> CO2 + Pantetheine 4'-phosphate  (cytosol)
   Genes: WP_078736821.1

38. Pantetheine-phosphate adenylyltransferase (PTPATi), EC 2.7.7.3
   ATP + H+ + Pantetheine 4'-phosphate -> Dephospho-CoA + Diphosphate  (cytosol)
   Genes: WP_078736915.1

39. Dephospho-CoA kinase (DPCOAK), EC 2.7.1.24
   ATP + Dephospho-CoA -> ADP + Coenzyme A + H+  (cytosol)
   Genes: WP_078736325.1

40. L-aspartate oxidase (ASPO3)
   L-Aspartate + Ubiquinone-8 -> H+ + Iminoaspartate + Ubiquinol-8  (cytosol)
   Genes: WP_078736955.1

41. Quinolinate synthase (QULNS), EC 2.5.1.72
   Dihydroxyacetone phosphate + Iminoaspartate -> 2 H2O + Phosphate + Quinolinate  (cytosol)
   Genes: WP_078736954.1

42. Nicotinate-nucleotide diphosphorylase (carboxylating) (NNDPR), EC 2.4.2.19
   2 H+ + 5-Phospho-alpha-D-ribose 1-diphosphate + Quinolinate -> CO2 + Nicotinate D-ribonucleotide + Diphosphate  (cytosol)
   Genes: WP_078736985.1

43. L-aspartate oxidase (ASPO4)
   L-Aspartate + Menaquinone 8 -> H+ + Iminoaspartate + Menaquinol 8  (cytosol)
   Genes: WP_078736955.1

44. L-aspartate oxidase (ASPO5), EC 1.5.99
   L-Aspartate + Fumarate -> H+ + Iminoaspartate + Succinate  (cytosol)
   Genes: WP_078736955.1

45. L-aspartate oxidase (ASPO6), EC 1.4.3.16
   L-Aspartate + O2 -> H+ + Hydrogen peroxide + Iminoaspartate  (cytosol)
   Genes: WP_078736955.1

46. Biotin synthase (BTS3r), EC 2.8.1.6
   Dethiobiotin + 2 Sulfur <-> Biotin + Hydrogen sulfide  (cytosol)

47. Biotin synthase (BTS4), EC 2.8.1.6
   S-Adenosyl-L-methionine + Dethiobiotin + Sulfur -> Biotin + 5'-Deoxyadenosine + H+ + L-Methionine  (cytosol)
   Genes: WP_078736197.1

48. 5'-deoxyadenosine nuclosidase (5DOAN)
   5'-Deoxyadenosine + H2O -> 5'-deoxyribose + Adenine  (cytosol)

49. Chorismate pyruvate lyase (CHRPL), EC 4.1.3.40
   Chorismate -> 4-Hydroxybenzoate + Pyruvate  (cytosol)

50. 3,4-Dihydroxy-2-butanone-4-phosphate synthase (DB4PS), EC 4.1.99.12
   D-Ribulose 5-phosphate -> 3,4-dihydroxy-2-butanone 4-phosphate + Formate + H+  (cytosol)
   Genes: WP_078736318.1 or WP_078737444.1

51. Riboflavin synthase (RBFSa), EC 2.5.1.78
   4-(1-D-Ribitylamino)-5-aminouracil + 3,4-dihydroxy-2-butanone 4-phosphate -> 6,7-Dimethyl-8-(1-D-ribityl)lumazine + 2 H2O + Phosphate  (cytosol)
   Genes: WP_078736387.1 or (WP_078736387.1 and WP_078737196.1)

52. Riboflavin synthase (RBFSb), EC 2.5.1.9
   2 6,7-Dimethyl-8-(1-D-ribityl)lumazine -> 4-(1-D-Ribitylamino)-5-aminouracil + Riboflavin  (cytosol)
   Genes: WP_078736387.1 or WP_078737196.1 or (WP_078736387.1 and WP_078737196.1)

53. Riboflavin kinase (RBFK), EC 2.7.1.26
   ATP + Riboflavin -> ADP + FMN + H+  (cytosol)
   Genes: WP_078736778.1

54. FMN adenylyltransferase (FMNAT), EC 2.7.7.2
   ATP + FMN + H+ -> Flavin adenine dinucleotide oxidized + Diphosphate  (cytosol)
   Genes: WP_078736778.1

55. 1-hydroxy-2-methyl-2-(E)-butenyl 4-diphosphate reductase (dmpp) (DMPPS), EC 1.17.1.2
   H+ + 1-hydroxy-2-methyl-2-(E)-butenyl 4-diphosphate + Nicotinamide adenine dinucleotide - reduced -> Dimethylallyl diphosphate + H2O + Nicotinamide adenine dinucleotide  (cytosol)
   Genes: WP_078736555.1 or WP_078737239.1

56. Dimethylallyltranstransferase (DMATT), EC 2.5.1.1
   Dimethylallyl diphosphate + Isopentenyl diphosphate -> Geranyl diphosphate + Diphosphate  (cytosol)
   Genes: WP_078736008.1 or WP_078736642.1 or WP_078737276.1

57. Geranyltranstransferase (GRTT), EC 2.5.1.10
   Geranyl diphosphate + Isopentenyl diphosphate -> Farnesyl diphosphate + Diphosphate  (cytosol)
   Genes: WP_078736008.1 or WP_078736642.1 or WP_078737276.1

58. Octaprenyl pyrophosphate synthase (OCTDPS), EC 2.5.1.90
   Farnesyl diphosphate + 5 Isopentenyl diphosphate -> All-trans-Octaprenyl diphosphate + 5 Diphosphate  (cytosol)
   Genes: WP_078737276.1

59. Undecaprenyl diphosphate synthase (UDCPDPS), EC 2.5.1, 2.5.1.31, 2.5.1.
   Farnesyl diphosphate + 8 Isopentenyl diphosphate -> 8 Diphosphate + Undecaprenyl diphosphate  (cytosol)
   Genes: WP_078736269.1

60. Erythrose 4-phosphate dehydrogenase (E4PD), EC 1.2.1.72
   D-Erythrose 4-phosphate + H2O + Nicotinamide adenine dinucleotide <-> 4-Phospho-D-erythronate + 2 H+ + Nicotinamide adenine dinucleotide - reduced  (cytosol)
   Genes: WP_078736660.1

61. Erythronate 4-phosphate (4per) dehydrogenase (PERD), EC 1.1.1.290
   4-Phospho-D-erythronate + Nicotinamide adenine dinucleotide <-> H+ + Nicotinamide adenine dinucleotide - reduced + 2-Oxo-3-hydroxy-4-phosphobutanoate  (cytosol)
   Genes: WP_078736783.1

62. O-Phospho-4-hydroxy-L-threonine:2-oxoglutarate aminotransferase (OHPBAT), EC 2.6.1.52
   L-Glutamate + 2-Oxo-3-hydroxy-4-phosphobutanoate <-> 2-Oxoglutarate + O-Phospho-4-hydroxy-L-threonine  (cytosol)

63. GDP diphosphokinase (GDPDPK), EC 2.7.6.5
   ATP + GDP -> AMP + H+ + Guanosine 3',5'-bis(diphosphate)  (cytosol)
   Genes: WP_078737559.1

64. Guanosine-3',5'-bis(diphosphate) 3'-diphosphatase (PPGPPDP), EC 3.1.7.2
   H2O + Guanosine 3',5'-bis(diphosphate) -> GDP + Diphosphate  (cytosol)
   Genes: WP_078736984.1 or WP_078737559.1

65. GTP cyclohydrolase I (GTPCI), EC 3.5.4.16
   GTP + H2O -> 2-Amino-4-hydroxy-6-(erythro-1,2,3-trihydroxypropyl)dihydropteridine triphosphate + Formate + H+  (cytosol)
   Genes: WP_078736298.1 or WP_078736789.1

66. Dihydroneopterin triphosphate pyrophosphatase (DNTPPA), EC 3.6.1.67
   2-Amino-4-hydroxy-6-(erythro-1,2,3-trihydroxypropyl)dihydropteridine triphosphate + H2O -> Dihydroneopterin monophosphate + H+ + Diphosphate  (cytosol)
   Genes: WP_078737477.1

67. Dihydroneopterin monophosphate dephosphorylase (DNMPPA), EC 3.6.1.-
   Dihydroneopterin monophosphate + H2O -> Dihydroneopterin + Phosphate  (cytosol)
   Genes: WP_078737477.1

68. Dihydroneopterin aldolase reversible (DHNPA2r), EC 4.1.2.25
   Dihydroneopterin <-> 6-hydroxymethyl dihydropterin + Glycolaldehyde  (cytosol)
   Genes: WP_078736832.1 or WP_078737220.1

69. 6-hydroxymethyl-dihydropterin pyrophosphokinase (HPPK2), EC 2.7.6.3
   6-hydroxymethyl dihydropterin + ATP -> 6-hydroxymethyl-dihydropterin pyrophosphate + AMP + H+  (cytosol)
   Genes: WP_078737012.1

70. GTP cyclohydrolase II (25drapp) (GTPCII2), EC 3.5.4.25
   GTP + 3 H2O -> 2,5-Diamino-6-(ribosylamino)-4-(3H)-pyrimidinone 5'-phosphate + Formate + 2 H+ + Diphosphate  (cytosol)
   Genes: WP_078737444.1

71. Diaminohydroxyphosphoribosylaminopryrimidine deaminase (25drapp) (DHPPDA2), EC 3.5.4.26
   2,5-Diamino-6-(ribosylamino)-4-(3H)-pyrimidinone 5'-phosphate + H+ + H2O -> 5-Amino-6-(5'-phosphoribosylamino)uracil + Ammonium  (cytosol)
   Genes: WP_078736648.1

72. 5-amino-6-(5-phosphoribosylamino)uracil reductase (APRAUR), EC 1.1.1.193
   5-Amino-6-(5'-phosphoribosylamino)uracil + H+ + Nicotinamide adenine dinucleotide phosphate - reduced -> 5-Amino-6-(5'-phosphoribitylamino)uracil + Nicotinamide adenine dinucleotide phosphate  (cytosol)
   Genes: WP_078736648.1

73. Pyrimidine phosphatase (PMDPHT), EC 3.1.3.-
   5-Amino-6-(5'-phosphoribitylamino)uracil + H2O -> 4-(1-D-Ribitylamino)-5-aminouracil + Phosphate  (cytosol)

74. GTP diphosphokinase (GTPDPK), EC 2.7.6.5
   ATP + GTP -> AMP + Guanosine 3'-diphosphate 5'-triphosphate + H+  (cytosol)
   Genes: WP_078737559.1

75. Guanosine 3'-diphosphate 5'-triphosphate 3'-diphosphatase (GDPTPDP), EC 3.1.7.2
   Guanosine 3'-diphosphate 5'-triphosphate + H2O -> GTP + Diphosphate  (cytosol)
   Genes: WP_078736984.1 or WP_078737559.1

76. Hydroxyethylthiazole kinase (HETZK), EC 2.7.1.50
   4-Methyl-5-(2-hydroxyethyl)-thiazole + ATP -> 4-Methyl-5-(2-phosphoethyl)-thiazole + ADP + H+  (cytosol)

77. Hydroxymethylpyrimidine kinase (ATP) (HMPK1), EC 2.7.1.49
   4-Amino-5-hydroxymethyl-2-methylpyrimidine + ATP -> 4-Amino-2-methyl-5-phosphomethylpyrimidine + ADP + H+  (cytosol)
   Genes: WP_078736368.1

78. Isochorismate synthase (ICHORS), EC 5.4.4.2
   Chorismate <-> Isochorismate  (cytosol)
   Genes: WP_078737358.1

79. 1-hydroxy-2-methyl-2-(E)-butenyl 4-diphosphate reductase (ipdp) (IPDPS), EC 1.17.1.2
   H+ + 1-hydroxy-2-methyl-2-(E)-butenyl 4-diphosphate + Nicotinamide adenine dinucleotide - reduced -> H2O + Isopentenyl diphosphate + Nicotinamide adenine dinucleotide  (cytosol)
   Genes: WP_078736555.1 or WP_078737239.1

80. Lipoyl(octanoyl) transferase (LIPOCT)
   H+ + Octanoyl-ACP (n-C8:0ACP) -> Acyl carrier protein + Octanoate (protein bound)  (cytosol)
   Genes: WP_078736001.1

81. Lipoate synthase (LIPOS)
   [4Fe-4S] iron-sulfur cluster + 2 S-Adenosyl-L-methionine + H+ + Nicotinamide adenine dinucleotide + Octanoate (protein bound) -> [2Fe-2S] iron-sulfur cluster + 2 5'-Deoxyadenosine + 2 Fe2+ + Lipoate (protein bound) + 2 L-Methionine + Nicotinamide adenine dinucleotide - reduced  (cytosol)
   Genes: WP_078737327.1

82. Biotin synthase (BTS5)
   [2Fe-2S] iron-sulfur cluster + S-Adenosyl-L-methionine + Dethiobiotin -> [2Fe-1S] desulfurated iron-sulfur cluster + Biotin + 5'-Deoxyadenosine + H+ + L-Methionine  (cytosol)
   Genes: WP_078736197.1

83. SUF [2Fe-2S] regeneration (S2FE2SR)
   [2Fe-1S] desulfurated iron-sulfur cluster + ATP + H2O + SufBCD scaffold complex + SufSE with bound sulfur -> ADP + 5 H+ + Phosphate + SufBCD with bound [2Fe-2S] cluster + SufSE sulfur acceptor complex  (cytosol)
   Genes: WP_078736272.1 and WP_078736273.1 and WP_078736274.1 and WP_078736308.1 and WP_078736646.1

84. SUF [2Fe-2S] Synthesis II (S2FE2SS2)
   ATP + Flavin adenine dinucleotide reduced + 2 Fe2+ + H2O + SufBCD with bound [2Fe-2S] cluster + 2 SufSE with bound sulfur -> ADP + Flavin adenine dinucleotide oxidized + 7 H+ + Phosphate + SufBCD with two bound [2Fe-2S] clusters + 2 SufSE sulfur acceptor complex  (cytosol)

85. SUF [4Fe-4S] Reduction (S4FE4SR)
   Flavin adenine dinucleotide reduced + 2 H+ + SufBCD with two bound [2Fe-2S] clusters -> Flavin adenine dinucleotide oxidized + SufBCD with bound [4Fe-4S] cluster  (cytosol)
   Genes: WP_078736272.1 and WP_078736273.1 and WP_078736274.1

86. SUF [4Fe-4S] Transfer (S4FE4ST)
   4 H+ + SufBCD with bound [4Fe-4S] cluster -> [4Fe-4S] iron-sulfur cluster + SufBCD scaffold complex  (cytosol)

87. SUF Cysteine desulfuration (SCYSDS)
   L-Cysteine + SufSE sulfur acceptor complex -> L-Alanine + SufSE with bound sulfur  (cytosol)
   Genes: WP_078736308.1 and WP_078736646.1

88. 3-methyl-2-oxobutanoate hydroxymethyltransferase (MOHMT), EC 2.1.2.11
   3-Methyl-2-oxobutanoate + H2O + 5,10-Methylenetetrahydrofolate -> 2-Dehydropantoate + 5,6,7,8-Tetrahydrofolate  (cytosol)
   Genes: WP_078737411.1

89. 2-dehydropantoate 2-reductase (DPR), EC 1.1.1.169
   2-Dehydropantoate + H+ + Nicotinamide adenine dinucleotide phosphate - reduced -> Nicotinamide adenine dinucleotide phosphate + (R)-Pantoate  (cytosol)
   Genes: WP_078736522.1 or WP_078737534.1

90. NAD diphosphatase (NADDP), EC 3.6.1.9
   H2O + Nicotinamide adenine dinucleotide -> AMP + 2 H+ + NMN  (cytosol)
   Genes: WP_078736717.1

91. Nicotinamide-nucleotide adenylyltransferase (NMNAT), EC 2.7.7.18
   ATP + H+ + NMN -> Nicotinamide adenine dinucleotide + Diphosphate  (cytosol)
   Genes: WP_078736409.1

92. NAD kinase (NADK), EC 2.7.1.23
   ATP + Nicotinamide adenine dinucleotide -> ADP + H+ + Nicotinamide adenine dinucleotide phosphate  (cytosol)
   Genes: WP_078737111.1

93. NAD synthase (nh3) (NADS1), EC 6.3.1.5
   ATP + Deamino-NAD+ + Ammonium -> AMP + H+ + Nicotinamide adenine dinucleotide + Diphosphate  (cytosol)
   Genes: WP_078737107.1

94. Nicotinamidase (NNAM), EC 3.5.1.19
   H2O + Nicotinamide -> Nicotinate + Ammonium  (cytosol)
   Genes: WP_078737374.1

95. Pyridoxal kinase (PYDXK), EC 2.7.1.35
   ATP + Pyridoxal -> ADP + H+ + Pyridoxal 5'-phosphate  (cytosol)

96. Tyrosine lyase (TYRL), EC 4.1.99.19
   S-Adenosyl-L-methionine + Nicotinamide adenine dinucleotide phosphate - reduced + L-Tyrosine -> P-Cresol + 5'-Deoxyadenosine + Dehydroglycine + H+ + L-Methionine + Nicotinamide adenine dinucleotide phosphate  (cytosol)
   Genes: WP_078736369.1